# Lipid metabolism > lipid degradation > phospholipase activities > phospholipase A2 activities > phospholipase A2 (pPLA2-III)

Organism: Vaccinium macrocarpon
Source: MapMan bin assignment (PLAZA 5.0)

Genes assigned to this bin (3):
- vmacro02575
- vmacro14919
- vmacro04875

Identifier: 5.7.2.2.4
Parent bin: Lipid metabolism > lipid degradation > phospholipase activities > phospholipase A2 activities
